AGORA2 Collinsella aerofaciens ERR2230122: Glycerophospholipid metabolism
Organism: Collinsella aerofaciens ERR2230122
98 reactions and 15 genes.

reaction | equation | compartment | EC | gene rule | PMID
14-methyl-hexa-decanoyl-ACP[acyl-carrier-protein] transferase | 14-methyl-hexa-decanoyl-ACP + CoA <-> acyl carrier protein + fa12coa,Anteiso-C17:0 CoA Anteisoheptadecanoyl-CoA | cytosol | 2.3.1.180 | ERR2230122.contigs.RAST.CDS.831 | -
2-methylbutanoyl-CoA[acyl-carrier-protein] transferase | 2-methylbutanoyl-CoA(4-) + acyl carrier protein <-> 2-methylbutanoyl-ACP,2-methylbutyryl-ACP + CoA | cytosol | 2.3.1.180 | ERR2230122.contigs.RAST.CDS.831 | -
12-methyl-tetra-decanoyl-ACP[acyl-carrier-protein] transferase | 12-methyl-tetra-decanoyl-ACP + CoA <-> acyl carrier protein + fa4coa,Anteiso-C15:0 CoA Anteisopentadecanoyl-CoA | cytosol | 2.3.1.180 | ERR2230122.contigs.RAST.CDS.831 | -
2-methylpropionyl-CoA[acyl-carrier-protein] transferase | acyl carrier protein + isobutyryl-CoA(4-) <-> 2-methylpropionyl-ACP,isobutyryl-ACP + CoA | cytosol | 2.3.1.180 | ERR2230122.contigs.RAST.CDS.831 | -
14-methyl-pentadecanoyl-ACP[acyl-carrier-protein] transferase | 14-methyl-pentadecanoyl-ACP + CoA <-> acyl carrier protein + fa6coa,Iso-C16:0 CoA Isohexadecanoyl-CoA | cytosol | 2.3.1.180 | ERR2230122.contigs.RAST.CDS.831 | -
15-methyl-hexa-decanoyl-ACP[acyl-carrier-protein] transferase | 15-methyl-hexa-decanoyl-ACP + CoA <-> acyl carrier protein + fa11coa, Iso-C17:0 CoA Isoheptadecanoyl-CoA | cytosol | 2.3.1.180 | ERR2230122.contigs.RAST.CDS.831 | -
13-methyl-tetra-decanoyl-ACP[acyl-carrier-protein] transferase | 13-methyl-tetra-decanoyl-ACP + CoA <-> acyl carrier protein + fa3coa,Iso-C15:0 CoA Isopentadecanoyl-CoA | cytosol | 2.3.1.180 | ERR2230122.contigs.RAST.CDS.831 | -
12-methyl-tridecanoyl-ACP[acyl-carrier-protein] transferase | 12-methyl-tridecanoyl-ACP + CoA <-> acyl carrier protein + fa1coa,Iso-C14:0 CoA Isotetradecanoyl-CoA | cytosol | 2.3.1.180 | ERR2230122.contigs.RAST.CDS.831 | -
3-methylbutanoyl-CoA[acyl-carrier-protein] transferase | acyl carrier protein + Isovaleryl-CoA <-> 3-methylbutanoyl-ACP,isovaleryl-ACP + CoA | cytosol | 2.3.1.180 | ERR2230122.contigs.RAST.CDS.831 | -
hexadecanoyl-ACP[acyl-carrier-protein] transferase | CoA + Palmitoyl-ACP (n-C16:0ACP) <-> acyl carrier protein + Palmitoyl-CoA (n-C16:0CoA) | cytosol | 2.3.1.180 | ERR2230122.contigs.RAST.CDS.831 | -
stearyl-ACP[acyl-carrier-protein] transferase | CoA + Octadecanoyl-ACP (n-C18:0ACP) <-> acyl carrier protein + Stearoyl-CoA (n-C18:0CoA) | cytosol | 2.3.1.180 | ERR2230122.contigs.RAST.CDS.831 | -
tetradecanoyl-ACP[acyl-carrier-protein] transferase | CoA + Myristoyl-ACP (n-C14:0ACP) <-> acyl carrier protein + Tetradecanoyl-CoA (n-C14:0CoA) | cytosol | 2.3.1.180 | ERR2230122.contigs.RAST.CDS.831 | -
myristoyl-1-acylglycerol-3-phosphate O-acyltransferase | 1-tetradecanoyl-sn-glycerol 3-phosphate + Tetradecanoyl-CoA (n-C14:0CoA) -> CoA + 1,2-ditetradecanoyl-sn-glycerol 3-phosphate | cytosol | 2.3.1.51 | ERR2230122.contigs.RAST.CDS.1969 | -
CDP-diacylglycerol synthetase (n-C14:0) | CTP + H+ + 1,2-ditetradecanoyl-sn-glycerol 3-phosphate -> CDP-1,2-ditetradecanoylglycerol + Diphosphate | cytosol | 2.7.7.41 | ERR2230122.contigs.RAST.CDS.1887 | -
Phosphatidylglycerol synthase (n-C14:0) | CDP-1,2-ditetradecanoylglycerol + Glycerol 3-phosphate -> CMP + H+ + Phosphatidylglycerophosphate (ditetradecanoyl, n-C14:0) | cytosol | 2.7.8.5 | ERR2230122.contigs.RAST.CDS.1951 or ERR2230122.contigs.RAST.CDS.1928 | -
stearoyl-1-acylglycerol-3-phosphate O-acyltransferase | 1-octadecanoyl-sn-glycerol 3-phosphate + Stearoyl-CoA (n-C18:0CoA) -> CoA + 1,2-dioctadecanoyl-sn-glycerol 3-phosphate | cytosol | 2.3.1.51 | ERR2230122.contigs.RAST.CDS.1969 | -
CDP-diacylglycerol synthetase (n-C18:0) | CTP + H+ + 1,2-dioctadecanoyl-sn-glycerol 3-phosphate -> CDP-1,2-dioctadecanoylglycerol + Diphosphate | cytosol | 2.7.7.41 | ERR2230122.contigs.RAST.CDS.1887 | -
Phosphatidylglycerol synthase (n-C18:0) | CDP-1,2-dioctadecanoylglycerol + Glycerol 3-phosphate -> CMP + H+ + Phosphatidylglycerophosphate (dioctadecanoyl, n-C18:0) | cytosol | 2.7.8.5 | ERR2230122.contigs.RAST.CDS.1951 or ERR2230122.contigs.RAST.CDS.1928 | -
phosphatidylglycerol phosphate phosphatase (n-C18:0) | H2O + Phosphatidylglycerophosphate (dioctadecanoyl, n-C18:0) -> Phosphatidylglycerol (dioctadecanoyl, n-C18:0) + phosphate | cytosol | 3.1.3.27 | - | -
stearoyl-cardiolipin synthase | 2 Phosphatidylglycerol (dioctadecanoyl, n-C18:0) <-> cardiolipin (tetraoctadecanoyl, n-C18:0) + Glycerol | cytosol | 2.7.8.- | - | -
anteisoheptadecanoyl-cardiolipin synthase | 2 Phosphatidylglycerol (14-methyl-hexadecanoyl, anteiso-C17) <-> cardiolipin (14-methyl-hexadecanoyl, anteiso-C17) + Glycerol | cytosol | 2.7.8.- | - | -
isoheptadecanoyl-cardiolipin synthase | 2 Phosphatidylglycerol (15-methyl-hexadecanoyl, iso-C17) <-> cardiolipin (15-methyl-hexadecanoyl, iso-C17) + Glycerol | cytosol | 2.7.8.- | - | -
Glycerol dehydrogenase | Glycerol + NAD+ -> glycerone + H+ + NADH | cytosol | 1.1.1.6 | ERR2230122.contigs.RAST.CDS.902 or ERR2230122.contigs.RAST.CDS.1665 or ERR2230122.contigs.RAST.CDS.1666 | -
Glycerol Kinase | ATP + Glycerol -> ADP + Glycerol 3-phosphate + H+ | cytosol | 2.7.1.30 | ERR2230122.contigs.RAST.CDS.1023 | -
glycerol-3-phosphate acyltransferase (C12:0) | Dodecanoyl-ACP (n-C12:0ACP) + Glycerol 3-phosphate -> 1-acyl-sn-glycerol 3-phosphate(2-) + acyl carrier protein | cytosol | 2.3.1.15 | ERR2230122.contigs.RAST.CDS.673 and ERR2230122.contigs.RAST.CDS.1965 | -
1-tetradecanoyl-sn-glycerol 3-phosphate O-acyltransferase (n-C12:0) | 1-acyl-sn-glycerol 3-phosphate(2-) + Dodecanoyl-ACP (n-C12:0ACP) -> acyl carrier protein + 1,2-didodecanoyl-sn-glycerol 3-phosphate | cytosol | 2.3.1.51 | ERR2230122.contigs.RAST.CDS.1969 | -
CDP-diacylglycerol synthetase (n-C12:0) | CTP + H+ + 1,2-didodecanoyl-sn-glycerol 3-phosphate -> CDP-1,2-didodecanoylglycerol + Diphosphate | cytosol | 2.7.7.41 | ERR2230122.contigs.RAST.CDS.1887 | -
Phosphatidylglycerol synthase (n-C12:0) | CDP-1,2-didodecanoylglycerol + Glycerol 3-phosphate -> CMP + H+ + Phosphatidylglycerophosphate (didodecanoyl, n-C12:0) | cytosol | 2.7.8.5 | ERR2230122.contigs.RAST.CDS.1951 or ERR2230122.contigs.RAST.CDS.1928 | -
glycerol-3-phosphate acyltransferase (C14:0) | Glycerol 3-phosphate + Myristoyl-ACP (n-C14:0ACP) -> 1-tetradecanoyl-sn-glycerol 3-phosphate + acyl carrier protein | cytosol | 2.3.1.15 | ERR2230122.contigs.RAST.CDS.673 and ERR2230122.contigs.RAST.CDS.1965 | -
1-tetradecanoyl-sn-glycerol 3-phosphate O-acyltransferase (n-C14:0) | 1-tetradecanoyl-sn-glycerol 3-phosphate + Myristoyl-ACP (n-C14:0ACP) -> acyl carrier protein + 1,2-ditetradecanoyl-sn-glycerol 3-phosphate | cytosol | 2.3.1.51 | ERR2230122.contigs.RAST.CDS.1969 | -
glycerol-3-phosphate acyltransferase (C14:1) | Glycerol 3-phosphate + cis-tetradec-7-enoyl-[acyl-carrier protein] (n-C14:1) -> 1-tetradec-7-enoyl-sn-glycerol 3-phosphate + acyl carrier protein | cytosol | 2.3.1.15 | ERR2230122.contigs.RAST.CDS.1965 and ERR2230122.contigs.RAST.CDS.673 | -
1-tetradec-7-enoyl-sn-glycerol 3-phosphate O-acyltransferase (n-C14:1) | 1-tetradec-7-enoyl-sn-glycerol 3-phosphate + cis-tetradec-7-enoyl-[acyl-carrier protein] (n-C14:1) -> acyl carrier protein + 1,2-ditetradec-7-enoyl-sn-glycerol 3-phosphate | cytosol | 2.3.1.51 | ERR2230122.contigs.RAST.CDS.1969 | -
CDP-diacylglycerol synthetase (n-C14:1) | CTP + H+ + 1,2-ditetradec-7-enoyl-sn-glycerol 3-phosphate -> CDP-1,2-ditetradec-7-enoylglycerol + Diphosphate | cytosol | 2.7.7.41 | ERR2230122.contigs.RAST.CDS.1887 | -
Phosphatidylglycerol synthase (n-C14:1) | CDP-1,2-ditetradec-7-enoylglycerol + Glycerol 3-phosphate -> CMP + H+ + Phosphatidylglycerophosphate (ditetradec-7-enoyl, n-C14:1) | cytosol | 2.7.8.5 | ERR2230122.contigs.RAST.CDS.1928 or ERR2230122.contigs.RAST.CDS.1951 | -
glycerol-3-phosphate acyltransferase (C16:0) | Glycerol 3-phosphate + Palmitoyl-ACP (n-C16:0ACP) -> 1-hexadecanoyl-sn-glycerol 3-phosphate + acyl carrier protein | cytosol | 2.3.1.15 | ERR2230122.contigs.RAST.CDS.1965 and ERR2230122.contigs.RAST.CDS.673 | -
palmitoyl-1-acylglycerol-3-phosphate O-acyltransferase | 1-hexadecanoyl-sn-glycerol 3-phosphate + Palmitoyl-CoA (n-C16:0CoA) -> CoA + 1,2-dihexadecanoyl-sn-glycerol 3-phosphate | cytosol | 2.3.1.51 | ERR2230122.contigs.RAST.CDS.1969 | -
CDP-diacylglycerol synthetase (n-C16:0) | CTP + H+ + 1,2-dihexadecanoyl-sn-glycerol 3-phosphate -> CDP-1,2-dihexadecanoylglycerol + Diphosphate | cytosol | 2.7.7.41 | ERR2230122.contigs.RAST.CDS.1887 | -
Phosphatidylglycerol synthase (n-C16:0) | CDP-1,2-dihexadecanoylglycerol + Glycerol 3-phosphate -> CMP + H+ + Phosphatidylglycerophosphate (dihexadecanoyl, n-C16:0) | cytosol | 2.7.8.5 | ERR2230122.contigs.RAST.CDS.1928 or ERR2230122.contigs.RAST.CDS.1951 | -
1-hexadecanoyl-sn-glycerol 3-phosphate O-acyltransferase (n-C16:0) | 1-hexadecanoyl-sn-glycerol 3-phosphate + Palmitoyl-ACP (n-C16:0ACP) -> acyl carrier protein + 1,2-dihexadecanoyl-sn-glycerol 3-phosphate | cytosol | 2.3.1.51 | ERR2230122.contigs.RAST.CDS.1969 | -
glycerol-3-phosphate acyltransferase (C16:1) | Glycerol 3-phosphate + cis-hexadec-9-enoyl-[acyl-carrier protein] (n-C16:1) -> 1-hexadec-9-enoyl-sn-glycerol 3-phosphate + acyl carrier protein | cytosol | 2.3.1.15 | ERR2230122.contigs.RAST.CDS.1965 and ERR2230122.contigs.RAST.CDS.673 | -
1-hexadec-7-enoyl-sn-glycerol 3-phosphate O-acyltransferase (n-C16:1) | 1-hexadec-9-enoyl-sn-glycerol 3-phosphate + cis-hexadec-9-enoyl-[acyl-carrier protein] (n-C16:1) -> acyl carrier protein + 1,2-dihexadec-9-enoyl-sn-glycerol 3-phosphate | cytosol | 2.3.1.51 | ERR2230122.contigs.RAST.CDS.1969 | -
CDP-diacylglycerol synthetase (n-C16:1) | CTP + H+ + 1,2-dihexadec-9-enoyl-sn-glycerol 3-phosphate -> CDP-1,2-dihexadec-9-enoylglycerol + Diphosphate | cytosol | 2.7.7.41 | ERR2230122.contigs.RAST.CDS.1887 | -
Phosphatidylglycerol synthase (n-C16:1) | CDP-1,2-dihexadec-9-enoylglycerol + Glycerol 3-phosphate -> CMP + H+ + Phosphatidylglycerophosphate (dihexadec-9-enoyl, n-C16:1) | cytosol | 2.7.8.5 | ERR2230122.contigs.RAST.CDS.1928 or ERR2230122.contigs.RAST.CDS.1951 | -
glycerol-3-phosphate acyltransferase (C18:0) | Glycerol 3-phosphate + Octadecanoyl-ACP (n-C18:0ACP) -> 1-octadecanoyl-sn-glycerol 3-phosphate + acyl carrier protein | cytosol | 2.3.1.15 | ERR2230122.contigs.RAST.CDS.673 and ERR2230122.contigs.RAST.CDS.1965 | -
1-octadecanoyl-sn-glycerol 3-phosphate O-acyltransferase (n-C18:0) | 1-octadecanoyl-sn-glycerol 3-phosphate + Octadecanoyl-ACP (n-C18:0ACP) -> acyl carrier protein + 1,2-dioctadecanoyl-sn-glycerol 3-phosphate | cytosol | 2.3.1.51 | ERR2230122.contigs.RAST.CDS.1969 | -
glycerol-3-phosphate acyltransferase (C18:1) | Glycerol 3-phosphate + cis-octadec-11-enoyl-[acyl-carrier protein] (n-C18:1) -> 1-octadec-11-enoyl-sn-glycerol 3-phosphate + acyl carrier protein | cytosol | 2.3.1.15 | ERR2230122.contigs.RAST.CDS.1965 and ERR2230122.contigs.RAST.CDS.673 | -
1-octadec-7-enoyl-sn-glycerol 3-phosphate O-acyltransferase (n-C18:1) | 1-octadec-11-enoyl-sn-glycerol 3-phosphate + cis-octadec-11-enoyl-[acyl-carrier protein] (n-C18:1) -> acyl carrier protein + 1,2-dioctadec-11-enoyl-sn-glycerol 3-phosphate | cytosol | 2.3.1.51 | ERR2230122.contigs.RAST.CDS.1969 | -
CDP-diacylglycerol synthetase (n-C18:1) | CTP + H+ + 1,2-dioctadec-11-enoyl-sn-glycerol 3-phosphate -> CDP-1,2-dioctadec-11-enoylglycerol + Diphosphate | cytosol | 2.7.7.41 | ERR2230122.contigs.RAST.CDS.1887 | -
Phosphatidylglycerol synthase (n-C18:1) | CDP-1,2-dioctadec-11-enoylglycerol + Glycerol 3-phosphate -> CMP + H+ + Phosphatidylglycerophosphate (dioctadec-11-enoyl, n-C18:1) | cytosol | 2.7.8.5 | ERR2230122.contigs.RAST.CDS.1951 or ERR2230122.contigs.RAST.CDS.1928 | -
anteisopentadecanoyl-glycerol-3-phosphate O-acyltransferase | fa4coa,Anteiso-C15:0 CoA Anteisopentadecanoyl-CoA + Glycerol 3-phosphate + H+ -> 1-anteisopentadecanoyl-sn-glycerol 3-phosphate (12-methyl-tetradecanoyl, anteiso-C15) + CoA | cytosol | 2.3.1.15 | ERR2230122.contigs.RAST.CDS.1965 and ERR2230122.contigs.RAST.CDS.673 | -
anteisopentadecanoyl-1-acylglycerol-3-phosphate O-acyltransferase | 1-anteisopentadecanoyl-sn-glycerol 3-phosphate (12-methyl-tetradecanoyl, anteiso-C15) + fa4coa,Anteiso-C15:0 CoA Anteisopentadecanoyl-CoA -> CoA + H+ + 1,2-dianteisopentadecanoyl-sn-glycerol 3-phosphate (12-methyl-tetradecanoyl, anteiso-C15) | cytosol | 2.3.1.51 | ERR2230122.contigs.RAST.CDS.1969 | -
anteisopentadecanoyl-phosphatidate cytidylyltransferase | CTP + H+ + 1,2-dianteisopentadecanoyl-sn-glycerol 3-phosphate (12-methyl-tetradecanoyl, anteiso-C15) -> CDP-1,2-dianteisopentadecanoylglycerol (12-methyl-tetradecanoyl, anteiso-C15) + Diphosphate | cytosol | 2.7.7.41 | ERR2230122.contigs.RAST.CDS.1887 | -
anteisopentadecanoyl-CDPdiacylglycerolsn-glycerol-3-phosphate 3-phosphatidyltransferase | CDP-1,2-dianteisopentadecanoylglycerol (12-methyl-tetradecanoyl, anteiso-C15) + Glycerol 3-phosphate -> CMP + H+ + Phosphatidylglycerophosphate (12-methyl-tetradecanoyl, anteiso-C15) | cytosol | 2.7.8.5 | ERR2230122.contigs.RAST.CDS.1951 or ERR2230122.contigs.RAST.CDS.1928 | -
anteisoheptadecanoyl-glycerol-3-phosphate O-acyltransferase | fa12coa,Anteiso-C17:0 CoA Anteisoheptadecanoyl-CoA + Glycerol 3-phosphate -> 1-anteisoheptadecanoyl-sn-glycerol 3-phosphate (14-methyl-hexadecanoyl, anteiso-C17) + CoA | cytosol | 2.3.1.15 | ERR2230122.contigs.RAST.CDS.1965 and ERR2230122.contigs.RAST.CDS.673 | -
anteisoheptadecanoyl-1-acylglycerol-3-phosphate O-acyltransferase | 1-anteisoheptadecanoyl-sn-glycerol 3-phosphate (14-methyl-hexadecanoyl, anteiso-C17) + fa12coa,Anteiso-C17:0 CoA Anteisoheptadecanoyl-CoA -> CoA + 1,2-dianteisoheptadecanoyl-sn-glycerol 3-phosphate (14-methyl-hexadecanoyl, anteiso-C17) | cytosol | 2.3.1.51 | ERR2230122.contigs.RAST.CDS.1969 | -
anteisoheptadecanoyl-phosphatidate cytidylyltransferase | CTP + H+ + 1,2-dianteisoheptadecanoyl-sn-glycerol 3-phosphate (14-methyl-hexadecanoyl, anteiso-C17) -> CDP-1,2-dianteisoheptadecanoylglycerol (14-methyl-hexadecanoyl, anteiso-C17) + Diphosphate | cytosol | 2.7.7.41 | ERR2230122.contigs.RAST.CDS.1887 | -
anteisoheptadecanoyl-CDPdiacylglycerolsn-glycerol-3-phosphate 3-phosphatidyltransferase | CDP-1,2-dianteisoheptadecanoylglycerol (14-methyl-hexadecanoyl, anteiso-C17) + Glycerol 3-phosphate -> CMP + H+ + Phosphatidylglycerophosphate (14-methyl-hexadecanoyl, anteiso-C17) | cytosol | 2.7.8.5 | ERR2230122.contigs.RAST.CDS.1928 or ERR2230122.contigs.RAST.CDS.1951 | -
anteisoheptadecanoyl-Phosphatidylglycerophosphate phosphohydrolase | H2O + Phosphatidylglycerophosphate (14-methyl-hexadecanoyl, anteiso-C17) -> Phosphatidylglycerol (14-methyl-hexadecanoyl, anteiso-C17) + phosphate | cytosol | 3.1.3.27 | - | -
anteisoheptadecanoyl-CDPdiacylglycerol-serine O-phosphatidyltransferase | CDP-1,2-dianteisoheptadecanoylglycerol (14-methyl-hexadecanoyl, anteiso-C17) + L-serine -> CMP + H+ + Phosphatidylserine (14-methyl-hexadecanoyl, anteiso-C17) | cytosol | 2.7.8.8 | - | -
anteisoheptadecanoyl-phosphatidylserine decarboxylase | H+ + Phosphatidylserine (14-methyl-hexadecanoyl, anteiso-C17) -> CO2 + Phosphatidylethanolamine (14-methyl-hexadecanoyl, anteiso-C17) | cytosol | 4.1.1.65 | - | -
isotetradecanoyl-glycerol-3-phosphate O-acyltransferase | Glycerol 3-phosphate + H+ + fa1coa,Iso-C14:0 CoA Isotetradecanoyl-CoA -> 1-isotetradecanoyl-sn-glycerol 3-phosphate (12-methyl-tridecanoyl, iso-C14) + CoA | cytosol | 2.3.1.15 | ERR2230122.contigs.RAST.CDS.1965 and ERR2230122.contigs.RAST.CDS.673 | -
isotetradecanoyl-1-acylglycerol-3-phosphate O-acyltransferase | 1-isotetradecanoyl-sn-glycerol 3-phosphate (12-methyl-tridecanoyl, iso-C14) + fa1coa,Iso-C14:0 CoA Isotetradecanoyl-CoA -> CoA + H+ + 1,2-diisotetradecanoyl-sn-glycerol 3-phosphate (12-methyl-tridecanoyl, iso-C14) | cytosol | 2.3.1.51 | ERR2230122.contigs.RAST.CDS.1969 | -
isotetradecanoyl-phosphatidate cytidylyltransferase | CTP + H+ + 1,2-diisotetradecanoyl-sn-glycerol 3-phosphate (12-methyl-tridecanoyl, iso-C14) -> CDP-1,2-diisotetradecanoylglycerol (12-methyl-tridecanoyl, iso-C14) + Diphosphate | cytosol | 2.7.7.41 | ERR2230122.contigs.RAST.CDS.1887 | -
isotetradecanoyl-CDPdiacylglycerolsn-glycerol-3-phosphate 3-phosphatidyltransferase | CDP-1,2-diisotetradecanoylglycerol (12-methyl-tridecanoyl, iso-C14) + Glycerol 3-phosphate -> CMP + H+ + Phosphatidylglycerophosphate (12-methyltridecanoyl, iso-C14) | cytosol | 2.7.8.5 | ERR2230122.contigs.RAST.CDS.1951 or ERR2230122.contigs.RAST.CDS.1928 | -
isopentadecanoyl-glycerol-3-phosphate O-acyltransferase | Glycerol 3-phosphate + H+ + fa3coa,Iso-C15:0 CoA Isopentadecanoyl-CoA -> 1-isopentadecanoyl-sn-glycerol 3-phosphate (13-methyl-tetradecanoyl, iso-C15) + CoA | cytosol | 2.3.1.15 | ERR2230122.contigs.RAST.CDS.673 and ERR2230122.contigs.RAST.CDS.1965 | -
isopentadecanoyl-1-acylglycerol-3-phosphate O-acyltransferase | 1-isopentadecanoyl-sn-glycerol 3-phosphate (13-methyl-tetradecanoyl, iso-C15) + fa3coa,Iso-C15:0 CoA Isopentadecanoyl-CoA -> CoA + H+ + 1,2-diisopentadecanoyl-sn-glycerol 3-phosphate (13-methyl-tetradecanoyl, iso-C15) | cytosol | 2.3.1.51 | ERR2230122.contigs.RAST.CDS.1969 | -
isopentadecanoyl-phosphatidate cytidylyltransferase | CTP + H+ + 1,2-diisopentadecanoyl-sn-glycerol 3-phosphate (13-methyl-tetradecanoyl, iso-C15) -> CDP-1,2-diisopentadecanoylglycerol (13-methyl-tetradecanoyl, iso-C15) + Diphosphate | cytosol | 2.7.7.41 | ERR2230122.contigs.RAST.CDS.1887 | -
isopentadecanoyl-CDPdiacylglycerolsn-glycerol-3-phosphate 3-phosphatidyltransferase | CDP-1,2-diisopentadecanoylglycerol (13-methyl-tetradecanoyl, iso-C15) + Glycerol 3-phosphate -> CMP + H+ + Phosphatidylglycerophosphate (13-methyltetradecanoyl, iso-C15) | cytosol | 2.7.8.5 | ERR2230122.contigs.RAST.CDS.1928 or ERR2230122.contigs.RAST.CDS.1951 | -
isohexadecanoyl-glycerol-3-phosphate O-acyltransferase | Glycerol 3-phosphate + H+ + fa6coa,Iso-C16:0 CoA Isohexadecanoyl-CoA -> 1-isohexadecanoyl-sn-glycerol 3-phosphate (14-methyl-pentadecanoyl, iso-C16) + CoA | cytosol | 2.3.1.15 | ERR2230122.contigs.RAST.CDS.673 and ERR2230122.contigs.RAST.CDS.1965 | -
isohexadecanoyl-1-acylglycerol-3-phosphate O-acyltransferase | 1-isohexadecanoyl-sn-glycerol 3-phosphate (14-methyl-pentadecanoyl, iso-C16) + fa6coa,Iso-C16:0 CoA Isohexadecanoyl-CoA -> CoA + H+ + 1,2-diisohexadecanoyl-sn-glycerol 3-phosphate (14-methyl-pentadecanoyl, iso-C16) | cytosol | 2.3.1.51 | ERR2230122.contigs.RAST.CDS.1969 | -
isohexadecanoyl-phosphatidate cytidylyltransferase | CTP + H+ + 1,2-diisohexadecanoyl-sn-glycerol 3-phosphate (14-methyl-pentadecanoyl, iso-C16) -> CDP-1,2-diisohexadecanoylglycerol (14-methyl-pentadecanoyl, iso-C16) + Diphosphate | cytosol | 2.7.7.41 | ERR2230122.contigs.RAST.CDS.1887 | -
isohexadecanoyl-CDPdiacylglycerolsn-glycerol-3-phosphate 3-phosphatidyltransferase | CDP-1,2-diisohexadecanoylglycerol (14-methyl-pentadecanoyl, iso-C16) + Glycerol 3-phosphate -> CMP + H+ + Phosphatidylglycerophosphate (14-methylpentadecanoyl, iso-C16) | cytosol | 2.7.8.5 | ERR2230122.contigs.RAST.CDS.1951 or ERR2230122.contigs.RAST.CDS.1928 | -
isoheptadecanoyl-glycerol-3-phosphate O-acyltransferase | Glycerol 3-phosphate + fa11coa, Iso-C17:0 CoA Isoheptadecanoyl-CoA -> 1-isoheptadecanoyl-sn-glycerol 3-phosphate (15-methyl-hexadecanoyl, iso-C17) + CoA | cytosol | 2.3.1.15 | ERR2230122.contigs.RAST.CDS.1965 and ERR2230122.contigs.RAST.CDS.673 | -
isoheptadecanoyl-1-acylglycerol-3-phosphate O-acyltransferase | 1-isoheptadecanoyl-sn-glycerol 3-phosphate (15-methyl-hexadecanoyl, iso-C17) + fa11coa, Iso-C17:0 CoA Isoheptadecanoyl-CoA -> CoA + 1,2-diisoheptadecanoyl-sn-glycerol 3-phosphate (15-methyl-hexadecanoyl, iso-C17) | cytosol | 2.3.1.51 | ERR2230122.contigs.RAST.CDS.1969 | -
isoheptadecanoyl-phosphatidate cytidylyltransferase | CTP + H+ + 1,2-diisoheptadecanoyl-sn-glycerol 3-phosphate (15-methyl-hexadecanoyl, iso-C17) -> CDP-1,2-diisoheptadecanoylglycerol (15-methyl-hexadecanoyl, iso-C17) + Diphosphate | cytosol | 2.7.7.41 | ERR2230122.contigs.RAST.CDS.1887 | -
isoheptadecanoyl-CDPdiacylglycerolsn-glycerol-3-phosphate 3-phosphatidyltransferase | CDP-1,2-diisoheptadecanoylglycerol (15-methyl-hexadecanoyl, iso-C17) + Glycerol 3-phosphate -> CMP + H+ + Phosphatidylglycerophosphate (15-methyl-hexadecanoyl, iso-C17) | cytosol | 2.7.8.5 | ERR2230122.contigs.RAST.CDS.1951 or ERR2230122.contigs.RAST.CDS.1928 | -
isoheptadecanoyl-Phosphatidylglycerophosphate phosphohydrolase | H2O + Phosphatidylglycerophosphate (15-methyl-hexadecanoyl, iso-C17) -> Phosphatidylglycerol (15-methyl-hexadecanoyl, iso-C17) + phosphate | cytosol | 3.1.3.27 | - | -
isoheptadecanoyl-CDPdiacylglycerol-serine O-phosphatidyltransferase | CDP-1,2-diisoheptadecanoylglycerol (15-methyl-hexadecanoyl, iso-C17) + L-serine -> CMP + H+ + Phosphatidylserine (15-methyl-hexadecanoyl, iso-C17) | cytosol | 2.7.8.8 | - | -
isoheptadecanoyl-phosphatidylserine decarboxylase | H+ + Phosphatidylserine (15-methyl-hexadecanoyl, iso-C17) -> CO2 + Phosphatidylethanolamine (15-methyl-hexadecanoyl, iso-C17) | cytosol | 4.1.1.65 | - | -
glycerol-3-phosphate cytidylyltransferase | CTP + Glycerol 3-phosphate + H+ -> CDPglycerol + Diphosphate | cytosol | 2.7.7.39 | ERR2230122.contigs.RAST.CDS.1829 | -
Glycerol-3-Phosphate Dehydrogenase (NAD) | Glycerol 3-phosphate + NAD+ <-> Dihydroxyacetone phosphate + H+ + NADH | cytosol | 1.1.1.94 | ERR2230122.contigs.RAST.CDS.1964 | -
glycerol-3-phosphate dehydrogenase (NADP) | Glycerol 3-phosphate + NADP+ -> Dihydroxyacetone phosphate + H+ + NADPH | cytosol | 1.1.1.94 | ERR2230122.contigs.RAST.CDS.1964 | -
Phosphatidylserine syntase (n-C18:0) | CDP-1,2-dioctadecanoylglycerol + L-serine -> CMP + H+ + phosphatidylserine (dioctadecanoyl, n-C18:0) | cytosol | 2.7.8.8 | - | -
Phosphatidylserine decarboxylase (n-C18:0) | H+ + phosphatidylserine (dioctadecanoyl, n-C18:0) -> CO2 + phosphatidylethanolamine (dioctadecanoyl, n-C18:0) | cytosol | 4.1.1.65 | - | -
apolipoprotein N acyl transferase | Acetyl-CoA + H2O + 2,3,4,5-Tetrahydrodipicolinate <-> N Acetyl L 2 amino 6 oxopimelate + CoA | cytosol | 2.3.1.- | ERR2230122.contigs.RAST.CDS.720 | -
diacylglycerol kinase (n-C12:0) | 1,2-Diacyl-sn-glycerol (didodecanoyl, n-C12:0) + ATP -> ADP + H+ + 1,2-didodecanoyl-sn-glycerol 3-phosphate | cytosol | 2.7.1.107 | ERR2230122.contigs.RAST.CDS.1918 | -
diacylglycerol kinase (n-C14:0) | 1,2-Diacyl-sn-glycerol (ditetradecanoyl, n-C14:0) + ATP -> ADP + H+ + 1,2-ditetradecanoyl-sn-glycerol 3-phosphate | cytosol | 2.7.1.107 | ERR2230122.contigs.RAST.CDS.1918 | -
diacylglycerol kinase (n-C14:1) | 1,2-Diacyl-sn-glycerol (ditetradec-7-enoyl, n-C14:1) + ATP -> ADP + H+ + 1,2-ditetradec-7-enoyl-sn-glycerol 3-phosphate | cytosol | 2.7.1.107 | ERR2230122.contigs.RAST.CDS.1918 | -
diacylglycerol kinase (n-C16:0) | 1,2-Diacyl-sn-glycerol (dihexadecanoyl, n-C16:0) + ATP -> ADP + H+ + 1,2-dihexadecanoyl-sn-glycerol 3-phosphate | cytosol | 2.7.1.107 | ERR2230122.contigs.RAST.CDS.1918 | -
diacylglycerol kinase (n-C16:1) | 1,2-Diacyl-sn-glycerol (dihexadec-9-enoyl, n-C16:1) + ATP -> ADP + H+ + 1,2-dihexadec-9-enoyl-sn-glycerol 3-phosphate | cytosol | 2.7.1.107 | ERR2230122.contigs.RAST.CDS.1918 | -
diacylglycerol kinase (n-C18:0) | 1,2-Diacyl-sn-glycerol (dioctadecanoyl, n-C18:0) + ATP -> ADP + H+ + 1,2-dioctadecanoyl-sn-glycerol 3-phosphate | cytosol | 2.7.1.107 | ERR2230122.contigs.RAST.CDS.1918 | -
diacylglycerol kinase (n-C18:1) | 1,2-Diacyl-sn-glycerol (dioctadec-11-enoyl, n-C18:1) + ATP -> ADP + H+ + 1,2-dioctadec-11-enoyl-sn-glycerol 3-phosphate | cytosol | 2.7.1.107 | ERR2230122.contigs.RAST.CDS.1918 | -
anteisoheptadecanoyl-Diacylglycerol kinase | 1,2-Dianteisoheptadecanoyl-sn-glycerol + ATP -> ADP + H+ + 1,2-dianteisoheptadecanoyl-sn-glycerol 3-phosphate (14-methyl-hexadecanoyl, anteiso-C17) | cytosol | 2.7.1.107 | ERR2230122.contigs.RAST.CDS.1918 | -
anteisopentadecanoyl-Diacylglycerol kinase | 1,2-Dianteisopentadecanoyl-sn-glycerol + ATP -> ADP + H+ + 1,2-dianteisopentadecanoyl-sn-glycerol 3-phosphate (12-methyl-tetradecanoyl, anteiso-C15) | cytosol | 2.7.1.107 | ERR2230122.contigs.RAST.CDS.1918 | -
isoheptadecanoyl-Diacylglycerol kinase | 1,2-Diisoheptadecanoyl-sn-glycerol + ATP -> ADP + H+ + 1,2-diisoheptadecanoyl-sn-glycerol 3-phosphate (15-methyl-hexadecanoyl, iso-C17) | cytosol | 2.7.1.107 | ERR2230122.contigs.RAST.CDS.1918 | -
isohexadecanoyl-Diacylglycerol kinase | 1,2-Diisohexadecanoyl-sn-glycerol + ATP -> ADP + H+ + 1,2-diisohexadecanoyl-sn-glycerol 3-phosphate (14-methyl-pentadecanoyl, iso-C16) | cytosol | 2.7.1.107 | ERR2230122.contigs.RAST.CDS.1918 | -
isopentadecanoyl-Diacylglycerol kinase | 1,2-Diisopentadecanoyl-sn-glycerol + ATP -> ADP + H+ + 1,2-diisopentadecanoyl-sn-glycerol 3-phosphate (13-methyl-tetradecanoyl, iso-C15) | cytosol | 2.7.1.107 | ERR2230122.contigs.RAST.CDS.1918 | -
isotetradecanoyl-Diacylglycerol kinase | 1,2-Diisotetradecanoyl-sn-glycerol + ATP -> ADP + H+ + 1,2-diisotetradecanoyl-sn-glycerol 3-phosphate (12-methyl-tridecanoyl, iso-C14) | cytosol | 2.7.1.107 | ERR2230122.contigs.RAST.CDS.1918 | -